# Carbapenem biosynthesis - Mycobacterium simiae
KEGG pathway msim00332
Organism: Mycobacterium simiae (Prokaryotes > Bacteria > Actinomycetota > Mycobacterium)
Derived from the reference map by orthology, which does not show that the pathway is active here.
Class: Metabolism > Biosynthesis of other secondary metabolites

[Reactions]
- L-Glutamate => L-Glutamyl 5-phosphate. ATP + L-Glutamate <=> ADP + L-Glutamyl 5-phosphate (R00239, EC 2.7.2.11). Catalysed by glutamate 5-kinase: proB (MSIM_41860).
- L-Glutamyl 5-phosphate => L-Glutamate 5-semialdehyde. L-Glutamate 5-semialdehyde + Orthophosphate + NADP+ <=> L-Glutamyl 5-phosphate + NADPH + H+ (R03313, EC 1.2.1.41). Catalysed by glutamate-5-semialdehyde dehydrogenase: proA (MSIM_42020).
